MapMan bin: Lipid metabolism > glycerolipid biosynthesis > phosphatidylglycerol
Species: Glycine max
Database: MapMan bin assignment (PLAZA 5.0)
Identifier: 5.2.7
Parent bin: Lipid metabolism > glycerolipid biosynthesis
Child terms with annotated genes: Lipid metabolism > glycerolipid biosynthesis > phosphatidylglycerol > CDP-diacylglycerol synthase (6); Lipid metabolism > glycerolipid biosynthesis > phosphatidylglycerol > phosphatidylglycerophosphate synthase (PGPS) (2); Lipid metabolism > glycerolipid biosynthesis > phosphatidylglycerol > phosphatidylglycerophosphate phosphatase (PGPP) (1); Lipid metabolism > glycerolipid biosynthesis > phosphatidylglycerol > phosphatidylglycerophosphate phosphatase (PTPMT) (5)

Lipid metabolism > glycerolipid biosynthesis > phosphatidylglycerol > CDP-diacylglycerol synthase (6):
LOC100805363, LOC100802781, LOC100794043, LOC100809100, Glyma.14G018600, LOC100814316

Lipid metabolism > glycerolipid biosynthesis > phosphatidylglycerol > phosphatidylglycerophosphate synthase (PGPS) (2):
LOC100779345, LOC100784881

Lipid metabolism > glycerolipid biosynthesis > phosphatidylglycerol > phosphatidylglycerophosphate phosphatase (PGPP) (1):
LOC100820364

Lipid metabolism > glycerolipid biosynthesis > phosphatidylglycerol > phosphatidylglycerophosphate phosphatase (PTPMT) (5):
- LOC100786889 (protein-tyrosine phosphatase mitochondrial 1-like)
- LOC100787468 (phosphatidylglycerophosphate phosphatase PTPMT2)
- LOC100790413 (phosphatidylglycerophosphate phosphatase PTPMT2)
- LOC100813907 (phosphatidylglycerophosphate phosphatase PTPMT1)
- LOC100817410 (phosphatidylglycerophosphate phosphatase PTPMT2)
